Dimethylallyl diphosphate biosynthesis in Cytobacillus solani

Class: Isoprenoid biosynthesis. Proteins placed by automatic annotation (unreviewed entries).

Sub-pathway: dimethylallyl diphosphate from (2E)-4-hydroxy-3-methylbutenyl diphosphate
Step 1 of 1: 4-hydroxy-3-methylbut-2-enyl diphosphate reductase (EC 1.17.7.4). Genes: ispH (AN957_19470, A0A0Q3VHL2)
  isopentenyl diphosphate + 2 oxidized [2Fe-2S]-[ferredoxin] + H2O = (2E)-4-hydroxy-3-methylbut-2-enyl diphosphate + 2 reduced [2Fe-2S]-[ferredoxin] + 2 H(+) [RHEA:24488]
  dimethylallyl diphosphate + 2 oxidized [2Fe-2S]-[ferredoxin] + H2O = (2E)-4-hydroxy-3-methylbut-2-enyl diphosphate + 2 reduced [2Fe-2S]-[ferredoxin] + 2 H(+) [RHEA:24825]
